Protein modification > targeting peptide maturation > plastid > plastidial protease (EGY)
Brassica rapa, MapMan bin assignment (PLAZA 5.0)

Identifier: 18.11.3.1
Parent bin: Protein modification > targeting peptide maturation > plastid

Genes assigned to this bin (2):
- BraA03t09604Z
- BraA05t20555Z
